Glycolysis in Flavobacterium alkalisoli

Class: Carbohydrate degradation. Proteins placed by automatic annotation (unreviewed entries).

Sub-pathway: D-glyceraldehyde 3-phosphate and glycerone phosphate from D-glucose
Step 2 of 4: glucose-6-phosphate isomerase (EC 5.3.1.9). Genes: pgi (FUA48_04695, A0A5B9FT62)
  alpha-D-glucose 6-phosphate = beta-D-fructose 6-phosphate [RHEA:11816]
Step 3 of 4: 6-phosphofructokinase (EC 2.7.1.11). Genes: pfkA (FUA48_12665, A0A5B9FWK2)
  beta-D-fructose 6-phosphate + ATP = beta-D-fructose 1,6-bisphosphate + ADP + H(+) [RHEA:16109]
Step 4 of 4: fructose-bisphosphate aldolase (EC 4.1.2.13). Genes: fbaA (FUA48_06565, A0A5B9FSY1)
  beta-D-fructose 1,6-bisphosphate = D-glyceraldehyde 3-phosphate + dihydroxyacetone phosphate [RHEA:14729]

Sub-pathway: D-glyceraldehyde 3-phosphate from glycerone phosphate
Step 1 of 1: triose-phosphate isomerase (EC 5.3.1.1). Genes: tpiA (FUA48_10165, A0A5B9FSD1)
  D-glyceraldehyde 3-phosphate = dihydroxyacetone phosphate [RHEA:18585]

Sub-pathway: pyruvate from D-glyceraldehyde 3-phosphate
Step 2 of 5: phosphoglycerate kinase (EC 2.7.2.3). Genes: pgk (FUA48_04190, A0A5B9FVI7)
  (2R)-3-phosphoglycerate + ATP = (2R)-3-phospho-glyceroyl phosphate + ADP [RHEA:14801]
Step 3 of 5: phosphoglycerate mutase (2,3-diphosphoglycerate-dependent) (EC 5.4.2.11); phosphoglycerate mutase (2,3-diphosphoglycerate-independent) (EC 5.4.2.12). Genes: gpmI (FUA48_01455, A0A5B9FU94)
  (2R)-2-phosphoglycerate = (2R)-3-phosphoglycerate [RHEA:15901]
Step 4 of 5: phosphopyruvate hydratase (EC 4.2.1.11). Genes: eno (FUA48_07500, A0A5B9FTB9)
  (2R)-2-phosphoglycerate = phosphoenolpyruvate + H2O [RHEA:10164]
Step 5 of 5: pyruvate kinase (EC 2.7.1.40). Genes: pyk (FUA48_04775, A0A5B9FPL0)
  pyruvate + ATP = phosphoenolpyruvate + ADP + H(+) [RHEA:18157]
